A KEGG organism pathway
Organism: Nautilia profundicola (Prokaryotes > Bacteria > Campylobacterota > Nautilia)
The steps and any description are KEGG's general ones. This genome's genes are matched to them by orthology.

Reaction sequence 1
Step 1: L-Aspartate => 4-Phospho-L-aspartate. ATP + L-Aspartate <=> ADP + 4-Phospho-L-aspartate (R00480, EC 2.7.2.4). Catalysed by aspartate kinase: NAMH_1214.
Step 2: 4-Phospho-L-aspartate => L-Aspartate 4-semialdehyde. L-Aspartate 4-semialdehyde + Orthophosphate + NADP+ <=> 4-Phospho-L-aspartate + NADPH + H+ (R02291, EC 1.2.1.11). Catalysed by aspartate-semialdehyde dehydrogenase: asd (NAMH_0668).
Step 3: L-Aspartate 4-semialdehyde => (2S,4S)-4-Hydroxy-2,3,4,5-tetrahydrodipicolinate. L-Aspartate 4-semialdehyde + Pyruvate <=> (2S,4S)-4-Hydroxy-2,3,4,5-tetrahydrodipicolinate + H2O (R10147, EC 4.3.3.7). Catalysed by 4-hydroxy-tetrahydrodipicolinate synthase: dapA (NAMH_0963).
Step 4: (2S,4S)-4-Hydroxy-2,3,4,5-tetrahydrodipicolinate => 2,3,4,5-Tetrahydrodipicolinate. 2,3,4,5-Tetrahydrodipicolinate + NAD+ + H2O <=> (2S,4S)-4-Hydroxy-2,3,4,5-tetrahydrodipicolinate + NADH + H+ (R04198, EC 1.17.1.8). Catalysed by 4-hydroxy-tetrahydrodipicolinate reductase: dapB (NAMH_1524). Alternatively: 2,3,4,5-Tetrahydrodipicolinate + NADP+ + H2O <=> (2S,4S)-4-Hydroxy-2,3,4,5-tetrahydrodipicolinate + NADPH + H+ (R04199, EC 1.17.1.8). Catalysed by 4-hydroxy-tetrahydrodipicolinate reductase: dapB.
Step 5: 2,3,4,5-Tetrahydrodipicolinate => N-Succinyl-2-L-amino-6-oxoheptanedioate. Succinyl-CoA + 2,3,4,5-Tetrahydrodipicolinate + H2O <=> CoA + N-Succinyl-2-L-amino-6-oxoheptanedioate (R04365, EC 2.3.1.117). Catalysed by 2,3,4,5-tetrahydropyridine-2,6-dicarboxylate N-succinyltransferase: NAMH_1583.
Step 6: N-Succinyl-2-L-amino-6-oxoheptanedioate <=> N-Succinyl-LL-2,6-diaminoheptanedioate. N-Succinyl-LL-2,6-diaminoheptanedioate + 2-Oxoglutarate <=> N-Succinyl-2-L-amino-6-oxoheptanedioate + L-Glutamate (R04475, EC 2.6.1.17). Catalysed by acetylornithine/N-succinyldiaminopimelate aminotransferase: NAMH_1128.
Step 7: N-Succinyl-LL-2,6-diaminoheptanedioate => LL-2,6-Diaminoheptanedioate. N-Succinyl-LL-2,6-diaminoheptanedioate + H2O <=> Succinate + LL-2,6-Diaminoheptanedioate (R02734, EC 3.5.1.18). Catalysed by succinyl-diaminopimelate desuccinylase: dapE (NAMH_0594).
Step 8: LL-2,6-Diaminoheptanedioate <=> meso-2,6-Diaminoheptanedioate (R02735, EC 5.1.1.7). Catalysed by diaminopimelate epimerase: dapF (NAMH_1798).
Step 9: meso-2,6-Diaminoheptanedioate => L-Lysine. meso-2,6-Diaminoheptanedioate <=> L-Lysine + CO2 (R00451, EC 4.1.1.20). Catalysed by diaminopimelate decarboxylase: lysA (NAMH_1105), NAMH_0704.

Further reactions
* meso-2,6-Diaminoheptanedioate => UDP-N-acetylmuramoyl-L-alanyl-gamma-D-glutamyl-meso-2,6-diaminopimelate. ATP + UDP-N-acetylmuramoyl-L-alanyl-D-glutamate + meso-2,6-Diaminoheptanedioate <=> ADP + Orthophosphate + UDP-N-acetylmuramoyl-L-alanyl-gamma-D-glutamyl-meso-2,6-diaminopimelate (R02788, EC 6.3.2.13). Catalysed by UDP-N-acetylmuramoyl-L-alanyl-D-glutamate--2,6-diaminopimelate ligase: NAMH_1691.
* UDP-N-acetylmuramoyl-L-alanyl-gamma-D-glutamyl-meso-2,6-diaminopimelate => UDP-N-acetylmuramoyl-L-alanyl-D-glutamyl-6-carboxy-L-lysyl-D-alanyl-D-alanine. ATP + UDP-N-acetylmuramoyl-L-alanyl-gamma-D-glutamyl-meso-2,6-diaminopimelate + D-Alanyl-D-alanine <=> ADP + Orthophosphate + UDP-N-acetylmuramoyl-L-alanyl-D-glutamyl-6-carboxy-L-lysyl-D-alanyl-D-alanine (R04617, EC 6.3.2.10). Catalysed by UDP-N-acetylmuramoyl-tripeptide--D-alanyl-D-alanine ligase: NAMH_0943.
* L-Homoserine <=> L-Aspartate 4-semialdehyde. L-Homoserine + NAD+ <=> L-Aspartate 4-semialdehyde + NADH + H+ (R01773, EC 1.1.1.3). Catalysed by homoserine dehydrogenase: NAMH_0468.
* L-Homoserine <=> L-Aspartate 4-semialdehyde. L-Homoserine + NADP+ <=> L-Aspartate 4-semialdehyde + NADPH + H+ (R01775, EC 1.1.1.3). Catalysed by homoserine dehydrogenase: NAMH_0468.

Name of this pathway: Lysine biosynthesis - Nautilia profundicola
KEGG pathway nam00300
Class: Metabolism > Amino acid metabolism

Modules complete in this genome
* Lysine biosynthesis, succinyl-DAP pathway, aspartate => lysine (M00016)
